TRNA-queuosine biosynthesis in Persephonella marina EX-H1

Class: tRNA modification. Proteins placed by automatic annotation (unreviewed entries).

Member: preQ1 synthase (EC 1.7.1.13). Genes: queF (PERMA_0360, C0QTY7)
  7-aminomethyl-7-carbaguanine + 2 NADP(+) = 7-cyano-7-carbaguanine + 2 NADPH + 3 H(+) [RHEA:13409]
Member: tRNA-guanosine(34) preQ1 transglycosylase (EC 2.4.2.29). Genes: tgt (PERMA_1878, C0QSJ4)
  7-aminomethyl-7-carbaguanine + guanosine(34) in tRNA = 7-aminomethyl-7-carbaguanosine(34) in tRNA + guanine [RHEA:24104]
Member: S-adenosylmethionine:tRNA ribosyltransferase-isomerase (EC 2.4.99.17). Genes: queA (PERMA_1408, C0QR80)
  7-aminomethyl-7-carbaguanosine(34) in tRNA + S-adenosyl-L-methionine = epoxyqueuosine(34) in tRNA + adenine + L-methionine + 2 H(+) [RHEA:32155]
Member: epoxyqueuosine reductase (EC 1.17.99.6). Genes: queH (PERMA_1610, C0QRT0)
  epoxyqueuosine(34) in tRNA + AH2 = queuosine(34) in tRNA + A + H2O [RHEA:32159]
